Pathway: Acarbose and validamycin biosynthesis - Providencia rettgeri
KEGG pathway prg00525
Organism: Providencia rettgeri (Prokaryotes > Bacteria > Enterobacteria > Providencia)
Projected from a reference pathway through KEGG orthologs, so not all of it need apply to this organism.
Class: Metabolism > Biosynthesis of other secondary metabolites

Reactions:
  D-Glucose 1-phosphate => dTDP-glucose. dTTP + D-Glucose 1-phosphate <=> Diphosphate + dTDP-glucose (R02328, EC 2.7.7.24). Catalysed by glucose-1-phosphate thymidylyltransferase: rmlA2_1 (RB151_009120), rmlA2_2 (RB151_042150).
  dTDP-glucose => dTDP-4-oxo-6-deoxy-D-glucose. dTDP-glucose <=> dTDP-4-oxo-6-deoxy-D-glucose + H2O (R06513, EC 4.2.1.46). Catalysed by dTDP-glucose 4,6-dehydratase: rffG_1 (RB151_009110), rffG_2 (RB151_042160).
